L-serine biosynthesis in Vibrio scophthalmi

Class: Amino-acid biosynthesis. Proteins placed by automatic annotation (unreviewed entries).

Sub-pathway: L-serine from 3-phospho-D-glycerate
Step 1 of 3: phosphoglycerate dehydrogenase (EC 1.1.1.95); 2-oxoglutarate reductase (EC 1.1.1.399). Genes: serA (VSVS05_00272, A0A1B1NSF6)
  (2R)-3-phosphoglycerate + NAD(+) = 3-phosphooxypyruvate + NADH + H(+) [RHEA:12641]
  (R)-2-hydroxyglutarate + NAD(+) = 2-oxoglutarate + NADH + H(+) [RHEA:49612]
Step 2 of 3: phosphoserine transaminase (EC 2.6.1.52). Genes: serC (VSVS05_01117, A0A1B1NNP1)
  O-phospho-L-serine + 2-oxoglutarate = 3-phosphooxypyruvate + L-glutamate [RHEA:14329]
  4-(phosphooxy)-L-threonine + 2-oxoglutarate = (R)-3-hydroxy-2-oxo-4-phosphooxybutanoate + L-glutamate [RHEA:16573]
Step 3 of 3: phosphoserine phosphatase (EC 3.1.3.3). Genes: serB (VSVS05_00407, A0A1C7F8A8)
  O-phospho-D-serine + H2O = D-serine + phosphate [RHEA:24873]
  O-phospho-L-serine + H2O = L-serine + phosphate [RHEA:21208]
